Organism: Oryza sativa ssp. japonica
Source: MapMan bin assignment (PLAZA 5.0)

Genes assigned to this bin (1):
- LOC4330765 (outer envelope protein 64, mitochondrial)

MapMan bin: Protein translocation > mitochondrion > outer mitochondrion membrane TOM translocation system > component OM64
Identifier: 23.2.1.7
Parent bin: Protein translocation > mitochondrion > outer mitochondrion membrane TOM translocation system
